Pathway: Mucin type O-glycan biosynthesis - Pleurodeles waltl (Iberian ribbed newt)
KEGG pathway pwl00512
Organism: Pleurodeles waltl (Iberian ribbed newt) (Eukaryotes > Animals > Amphibians > Caudata)
Projected from a reference pathway through KEGG orthologs, so not all of it need apply to this organism.
Class: Metabolism > Glycan biosynthesis and metabolism

O-glycan biosynthesis, mucin type core (module M00056, complete in this genome):
(1) [Protein]-L-serine + UDP-N-acetyl-D-galactosamine => Tn antigen. UDP-N-acetyl-D-galactosamine + [Protein]-L-serine <=> UDP + Tn antigen (R05907, EC 2.4.1.41). Catalysed by polypeptide N-acetylgalactosaminyltransferase: GALNT10 (138245742), GALNT16 (138260457), GALNT11 (138261770), GALNT9 (138266454), GALNT1 (138281187), GALNT18 (138284612), GALNT5 (138285344), GALNT13 (138285353), GALNT3 (138285388), GALNT17 (138286549), GALNT6 (138292340), GALNT14 (138295476), GALNT2 (138296135), 138301470, GALNTL6 (138304352), GALNT7 (138304370).
(2) Tn antigen => Thomsen-Friedenreich antigen. UDP-D-galactose + Tn antigen <=> UDP + Thomsen-Friedenreich antigen (R05908, EC 2.4.1.122). Catalysed by glycoprotein-N-acetylgalactosamine 3-beta-galactosyltransferase: C1GALT1 (138262045), 138292311.
(3) Thomsen-Friedenreich antigen => (Gal)1 (GalNAc)1 (GlcNAc)1 (Ser/Thr)1. UDP-N-acetyl-D-glucosamine + Thomsen-Friedenreich antigen <=> UDP + G00025 (R05912, EC 2.4.1.102). Catalysed by beta-1,3-galactosyl-O-glycosyl-glycoprotein beta-1,6-N-acetylglucosaminyltransferase: 138288743; N-acetylglucosaminyltransferase 3, mucin type: 138283898; beta-1,6-N-acetylglucosaminyltransferase 4: GCNT4 (138284703).
(4) From the product of step 1: Tn antigen => (GalNAc)1 (GlcNAc)1 (Ser/Thr)1. UDP-N-acetyl-D-glucosamine + Tn antigen <=> UDP + G00028 (R05909, EC 2.4.1.147). Catalysed by acetylgalactosaminyl-O-glycosyl-glycoprotein beta-1,3-N-acetylglucosaminyltransferase: 138268170.
(5) (GalNAc)1 (GlcNAc)1 (Ser/Thr)1 => (GalNAc)1 (GlcNAc)2 (Ser/Thr)1. UDP-N-acetyl-D-glucosamine + G00028 <=> UDP + G00029 (R05915, EC 2.4.1.148). Catalysed by N-acetylglucosaminyltransferase 3, mucin type: 138283898.
(6) From the product of step 1: Tn antigen => (GalNAc)1 (GlcNAc)1 (Ser/Thr)1. UDP-N-acetyl-D-glucosamine + Tn antigen <=> UDP + G00031 (R05910, EC 2.4.1.102). Catalysed by beta-1,3-galactosyl-O-glycosyl-glycoprotein beta-1,6-N-acetylglucosaminyltransferase: 138288743.

Further reactions:
- Thomsen-Friedenreich antigen => Sialyl T antigen. CMP-N-acetylneuraminate + Thomsen-Friedenreich antigen <=> CMP + Sialyl T antigen (R05913, EC 2.4.3.4). Catalysed by beta-galactoside alpha-2,3-sialyltransferase (sialyltransferase 4A): ST3GAL1 (138282840); beta-galactoside alpha-2,3-sialyltransferase (sialyltransferase 4B): ST3GAL2 (138268124).
- Sialyl T antigen => (Gal)1 (GalNAc)1 (Neu5Ac)2 (Ser/Thr)1. CMP-N-acetylneuraminate + Sialyl T antigen <=> CMP + G00027 (R05914, EC 2.4.3.3, 2.4.3.7). Catalysed by N-acetylgalactosaminide alpha-2,6-sialyltransferase (sialyltransferase 7C): ST6GALNAC3 (138293179); N-acetylgalactosaminide alpha-2,6-sialyltransferase (sialyltransferase 7D): ST6GALNAC4 (138299028); alpha-N-acetylgalactosaminide alpha-2,6-sialyltransferase (sialyltransferase 7B): 138245813, 138245814, ST6GALNAC2 (138246055).
- Thomsen-Friedenreich antigen => (Gal)1 (GalNAc)1 (Neu5Ac)1 (Ser/Thr)1. CMP-N-acetylneuraminate + Thomsen-Friedenreich antigen <=> CMP + G10794 (R12704, EC 2.4.3.3). Catalysed by alpha-N-acetylgalactosaminide alpha-2,6-sialyltransferase (sialyltransferase 7B): 138245813, 138245814, ST6GALNAC2.

Modules complete in this genome:
- O-glycan biosynthesis, mucin type core (M00056)
